Organism: Trochodendron aralioides
Source: MapMan bin assignment (PLAZA 5.0)

Genes assigned to this bin (1):
- TAR369G0666

MapMan bin: RNA biosynthesis > RNA polymerase II-dependent transcription > transcription initiation > TFIIh basal transcription factor complex > core module > component SSL1
Identifier: 15.3.3.5.1.2
Parent bin: RNA biosynthesis > RNA polymerase II-dependent transcription > transcription initiation > TFIIh basal transcription factor complex > core module
